Pathway: Tyrosine metabolism - Vibrio navarrensis
KEGG pathway vnv00350
Organism: Vibrio navarrensis (Prokaryotes > Bacteria > other Gammaproteobacteria > Vibrio)
Genes are placed on KEGG's reference pathway by orthology. The organism may not use every step.
Only part of this genome's gene assignments is listed here.
Class: Metabolism > Amino acid metabolism

Tyrosine degradation, tyrosine => homogentisate (module M00044, partly present)
1. L-Tyrosine <=> 3-(4-Hydroxyphenyl)pyruvate. L-Tyrosine + 2-Oxoglutarate <=> 3-(4-Hydroxyphenyl)pyruvate + L-Glutamate (R00734, EC 2.6.1.1, 2.6.1.57). Catalysed by aspartate aminotransferase: IF132_04155; aromatic-amino-acid transaminase: IF132_09270.
2. 3-(4-Hydroxyphenyl)pyruvate => Homogentisate. 3-(4-Hydroxyphenyl)pyruvate + Oxygen <=> Homogentisate + CO2 (R02521, EC 1.13.11.27). Catalysed by 4-hydroxyphenylpyruvate dioxygenase: hppD (IF132_08660).
3. Homogentisate => 4-Maleylacetoacetate. Homogentisate + Oxygen <=> 4-Maleylacetoacetate (R02519, EC 1.13.11.5). Catalysed by homogentisate 1,2-dioxygenase: IF132_08655.
4. 4-Maleylacetoacetate <=> 4-Fumarylacetoacetate (R03181, EC 5.2.1.2). Catalysed by maleylacetoacetate isomerase: maiA (IF132_08645).
5. 4-Fumarylacetoacetate => Acetoacetate + Fumarate. Reaction R01364.

Further reactions
  3,4-Dihydroxyphenylethyleneglycol <=> 3,4-Dihydroxymandelaldehyde. 3,4-Dihydroxyphenylethyleneglycol + NAD+ <=> 3,4-Dihydroxymandelaldehyde + NADH + H+ (R04880, EC 1.1.1.1). Catalysed by acetaldehyde dehydrogenase / alcohol dehydrogenase: adhE (IF132_20150); alcohol dehydrogenase: yiaY (IF132_03065).
